Organism: Cucumis sativus
Source: MapMan bin assignment (MapMan store resource 536)

Genes assigned to this bin (2):
- csav3_1g015690
- csav3_4g030600

MapMan bin: Protein biosynthesis > ribosome biogenesis > large ribosomal subunit (LSU) > LSU processome > 60S ribosomal subunit cytoplasmic maturation > ribosome assembly GTPase (LSG1)
Identifier: 17.1.2.2.3.1
Parent bin: Protein biosynthesis > ribosome biogenesis > large ribosomal subunit (LSU) > LSU processome > 60S ribosomal subunit cytoplasmic maturation
